Peptidoglycan biosynthesis in Chryseobacterium piscicola

Class: Cell wall biogenesis. Proteins placed by automatic annotation (unreviewed entries).

Member: D-alanine--D-alanine ligase (EC 6.3.2.4). Genes: ddl (B0A70_06195, A0A2S7KGM7)
  2 D-alanine + ATP = D-alanyl-D-alanine + ADP + phosphate + H(+) [RHEA:11224]
Member: UDP-N-acetylmuramate dehydrogenase (EC 1.3.1.98). Genes: murB (B0A70_09265, A0A1N7MSL1)
  UDP-N-acetyl-alpha-D-muramate + NADP(+) = UDP-N-acetyl-3-O-(1-carboxyvinyl)-alpha-D-glucosamine + NADPH + H(+) [RHEA:12248]
Member: glutamate racemase (EC 5.1.1.3). Genes: murI (B0A70_06170, A0A1N7PAA6)
  L-glutamate = D-glutamate [RHEA:12813]
Member: UDP-N-acetylmuramoyl-L-alanine--D-glutamate ligase (EC 6.3.2.9). Genes: murD (B0A70_12515, A0A1N7JT07)
  UDP-N-acetyl-alpha-D-muramoyl-L-alanine + D-glutamate + ATP = UDP-N-acetyl-alpha-D-muramoyl-L-alanyl-D-glutamate + ADP + phosphate + H(+) [RHEA:16429]
Member: UDP-N-acetylglucosamine 1-carboxyvinyltransferase (EC 2.5.1.7). Genes: murA (B0A70_00630, A0A1N7MBK9)
  phosphoenolpyruvate + UDP-N-acetyl-alpha-D-glucosamine = UDP-N-acetyl-3-O-(1-carboxyvinyl)-alpha-D-glucosamine + phosphate [RHEA:18681]
Member: UDP-N-acetylmuramate--L-alanine ligase (EC 6.3.2.8). Genes: murC (B0A70_12530, A0A1N7JT44)
  UDP-N-acetyl-alpha-D-muramate + L-alanine + ATP = UDP-N-acetyl-alpha-D-muramoyl-L-alanine + ADP + phosphate + H(+) [RHEA:23372]
Member: UDP-N-acetylmuramoyl-L-alanyl-D-glutamate--2,6-diaminopimelate ligase (EC 6.3.2.13). Genes: murE (B0A70_12500, A0A1N7JT96)
  UDP-N-acetyl-alpha-D-muramoyl-L-alanyl-D-glutamate + meso-2,6-diaminopimelate + ATP = UDP-N-acetyl-alpha-D-muramoyl-L-alanyl-gamma-D-glutamyl-meso-2,6-diaminopimelate + ADP + phosphate + H(+) [RHEA:23676]
Member: peptidoglycan glycosyltransferase (EC 2.4.99.28). Genes: mtgA (B0A70_02265, A0A1N7LBS5)
  [GlcNAc-(1->4)-Mur2Ac(oyl-L-Ala-gamma-D-Glu-L-Lys-D-Ala-D-Ala)](n)-di-trans,octa-cis-undecaprenyl diphosphate + beta-D-GlcNAc-(1->4)-Mur2Ac(oyl-L-Ala-gamma-D-Glu-L-Lys-D-Ala-D-Ala)-di-trans,octa-cis-undecaprenyl diphosphate = [GlcNAc-(1->4)-Mur2Ac(oyl-L-Ala-gamma-D-Glu-L-Lys-D-Ala-D-Ala)](n+1)-di-trans,octa-cis-undecaprenyl diphosphate + di-trans,octa-cis-undecaprenyl diphosphate + H(+) [RHEA:23708]
Member: UDP-N-acetylmuramoyl-tripeptide--D-alanyl-D-alanine ligase (EC 6.3.2.10). Genes: murF (B0A70_00115, A0A1N7MFE6)
  D-alanyl-D-alanine + UDP-N-acetyl-alpha-D-muramoyl-L-alanyl-gamma-D-glutamyl-meso-2,6-diaminopimelate + ATP = UDP-N-acetyl-alpha-D-muramoyl-L-alanyl-gamma-D-glutamyl-meso-2,6-diaminopimeloyl-D-alanyl-D-alanine + ADP + phosphate + H(+) [RHEA:28374]
Member: phospho-N-acetylmuramoyl-pentapeptide-transferase (EC 2.7.8.13). Genes: mraY (B0A70_12510, A0A1N7JT47)
  UDP-N-acetyl-alpha-D-muramoyl-L-alanyl-gamma-D-glutamyl-meso-2,6-diaminopimeloyl-D-alanyl-D-alanine + di-trans,octa-cis-undecaprenyl phosphate = di-trans,octa-cis-undecaprenyl diphospho-N-acetyl-alpha-D-muramoyl-L-alanyl-D-glutamyl-meso-2,6-diaminopimeloyl-D-alanyl-D-alanine + UMP [RHEA:28386]
Member: undecaprenyldiphospho-muramoylpentapeptide beta-N-acetylglucosaminyltransferase (EC 2.4.1.227). Genes: murG (B0A70_12525, A0A2S7KCW5)
  di-trans,octa-cis-undecaprenyl diphospho-N-acetyl-alpha-D-muramoyl-L-alanyl-D-glutamyl-meso-2,6-diaminopimeloyl-D-alanyl-D-alanine + UDP-N-acetyl-alpha-D-glucosamine = di-trans,octa-cis-undecaprenyl diphospho-[N-acetyl-alpha-D-glucosaminyl-(1->4)]-N-acetyl-alpha-D-muramoyl-L-alanyl-D-glutamyl-meso-2,6-diaminopimeloyl-D-alanyl-D-alanine + UDP + H(+) [RHEA:31227]
Other members. Genes: B0A70_01450 (A0A1N7L4K3)
